Transport, Outer Membrane Porin in Rhodoferax ferrireducens T118 DSM 15236
Subsystem of EMBL GEMs Rhodoferax ferrireducens T118 DSM 15236, a genome-scale metabolic model of Rhodoferax ferrireducens T118 DSM 15236. It holds 84 reactions and 4 genes.
The model file names no subsystems; reactions are grouped by the subsystem or pathway that their identifiers have in BiGG, VMH, KEGG or MetaCyc, so a group may be only a fragment of its pathway.

1. 3 hydroxyphenylacetic acid transport via diffusion extracellular to periplasm (3hoxpactex)
   3 Hydroxyphenylacetic acid [extracellular space] ⇌ 3 Hydroxyphenylacetic acid [periplasm]
   Genes: WP_011465022.1

2. LalaDgluMdapDala (pentapeptide) transport via diffusion (extracellular to periplasm) (4PEPTtex)
   L-alanine-D-glutamate-meso-2,6-diaminoheptanedioate-D-alanine [extracellular space] ⇌ L-alanine-D-glutamate-meso-2,6-diaminoheptanedioate-D-alanine [periplasm]

3. Acetate transport via diffusion (extracellular to periplasm) (ACtex)
   Acetate [extracellular space] ⇌ Acetate [periplasm]
   Genes: WP_011462537.1

4. GlcNAc-anhMurNAc transport via diffusion (extracellular to periplasm) (ANHGMtex)
   N-Acetyl-D-glucosamine(anhydrous)N-Acetylmuramic acid [extracellular space] ⇌ N-Acetyl-D-glucosamine(anhydrous)N-Acetylmuramic acid [periplasm]

5. L-aspartate transport via diffusion (extracellular to periplasm) (ASPtex)
   L-Aspartate [extracellular space] ⇌ L-Aspartate [periplasm]

6. Butanesulfonate transport via diffusion (extracellular to periplasm) (BUTSO3tex)
   Butanesulfonate [extracellular space] ⇌ Butanesulfonate [periplasm]
   Genes: WP_011462537.1

7. Butyrate transport via diffusion (extracellular to periplasm) (BUTtex)
   Butyrate (n-C4:0) [extracellular space] ⇌ Butyrate (n-C4:0) [periplasm]
   Genes: WP_011462537.1

8. Calcium (Ca+2) transport via diffusion (extracellular to periplasm) (CA2tex), EC 3.6.3.8
   Calcium [extracellular space] ⇌ Calcium [periplasm]
   Genes: WP_011462537.1

9. Cadmium (Cd+2) transport via diffusion (extracellular to periplasm) (CD2tex)
   Cadmium [extracellular space] ⇌ Cadmium [periplasm]
   Genes: WP_011462537.1

10. Citrate transport via diffusion (extracellular to periplasm) (CITtex)
   Citrate [extracellular space] ⇌ Citrate [periplasm]

11. Cellobiose transport transport via diffusion extracellular to periplasm (CLBtex)
   Cellobiose [extracellular space] ⇌ Cellobiose [periplasm]
   Genes: WP_011465022.1

12. Cellobiose transport via permease (CLBtpp)
   Cellobiose [periplasm] → Cellobiose [cytosol]

13. Chloride (Cl-1) transport via diffusion (extracellular to periplasm) (CLtex)
   Chloride [extracellular space] ⇌ Chloride [periplasm]
   Genes: WP_011462537.1

14. CO2 transport via diffusion (extracellular to periplasm) (CO2tex)
   CO2 [extracellular space] ⇌ CO2 [periplasm]
   Genes: WP_011462537.1

15. Cobalt (Co+2) transport via diffusion (extracellular to periplasm) (COBALT2tex)
   Co2+ [extracellular space] ⇌ Co2+ [periplasm]
   Genes: WP_011462537.1

16. Copper (Cu+2) transport via diffusion (extracellular to periplasm) (CU2tex)
   Cu2+ [extracellular space] ⇌ Cu2+ [periplasm]
   Genes: WP_011462537.1

17. D-arabinose transport via diffusion (extracellular to periplasm) (DARBtex)
   D Arabinose [extracellular space] ⇌ D Arabinose [periplasm]
   Genes: WP_011465022.1

18. Decanoate transport via diffusion (extracellular to periplasm) (DCAtex)
   Decanoate (n-C10:0) [extracellular space] ⇌ Decanoate (n-C10:0) [periplasm]

19. 2-dehydro-3-deoxy-D-gluconate transport via diffusion (extracellular to periplasm) (DDGLCNtex)
   2-Dehydro-3-deoxy-D-gluconate [extracellular space] ⇌ 2-Dehydro-3-deoxy-D-gluconate [periplasm]

20. Ethanesulfonate transport via diffusion (extracellular to periplasm) (ETHSO3tex)
   Ethanesulfonate [extracellular space] ⇌ Ethanesulfonate [periplasm]
   Genes: WP_011462537.1

21. Ethanol transport via diffusion (extracellular to periplasm) (ETOHtex)
   Ethanol [extracellular space] ⇌ Ethanol [periplasm]
   Genes: WP_011462537.1

22. Iron (II) transport via diffusion (extracellular to periplasm) (FE2tex)
   Fe2+ [extracellular space] ⇌ Fe2+ [periplasm]
   Genes: WP_011462537.1

23. Iron (III) transport via diffusion (extracellular to periplasm) (FE3tex)
   Fe3+ [extracellular space] ⇌ Fe3+ [periplasm]
   Genes: WP_011462537.1

24. Formamide transport via diffusion extracellular to periplasm (FOAMtex)
   Formamide [extracellular space] ⇌ Formamide [periplasm]

25. Formate transport via diffusion (extracellular to periplasm) (FORtex)
   Formate [extracellular space] ⇌ Formate [periplasm]
   Genes: WP_011462537.1

26. Glycero-3-phosphocholine transport via diffusion (extracellular to periplasm) (G3PCtex)
   Sn-Glycero-3-phosphocholine [extracellular space] ⇌ Sn-Glycero-3-phosphocholine [periplasm]

27. Glycero-3-phospho-1-inositol transport via diffusion (extracellular to periplasm) (G3PItex)
   Sn-Glycero-3-phospho-1-inositol [extracellular space] ⇌ Sn-Glycero-3-phospho-1-inositol [periplasm]

28. Glycerophosphserine transport via diffusion (extracellular to periplasm) (G3PStex)
   Glycerophosphoserine [extracellular space] ⇌ Glycerophosphoserine [periplasm]

29. D-galactose transport via diffusion (extracellular to periplasm) (GALtex)
   D-Galactose [extracellular space] ⇌ D-Galactose [periplasm]

30. D-galacturonate transport via diffusion (extracellular to periplasm) (GALURtex)
   D-Galacturonate [extracellular space] ⇌ D-Galacturonate [periplasm]
   Genes: WP_011462537.1

31. Glucose transport via diffusion (extracellular to periplasm) (GLCtex)
   D-Glucose [extracellular space] ⇌ D-Glucose [periplasm]

32. D-glucuronat transport via diffusion (extracellular to periplasm) (GLCURtex)
   D-Glucuronate [extracellular space] ⇌ D-Glucuronate [periplasm]
   Genes: WP_011462537.1

33. L-glutamine transport via diffusion (extracellular to periplasm) (GLNtex)
   L-Glutamine [extracellular space] ⇌ L-Glutamine [periplasm]

34. Glycine betaine transport via diffusion (extracellular to periplasm) (GLYBtex)
   Glycine betaine [extracellular space] ⇌ Glycine betaine [periplasm]

35. Glycerol-2-phosphate transport via diffusion (extracellular to periplasm) (GLYC2Ptex)
   Glycerol 2-phosphate [extracellular space] ⇌ Glycerol 2-phosphate [periplasm]

36. Glycerol transport via diffusion (extracellular to periplasm) (GLYCtex)
   Glycerol [extracellular space] ⇌ Glycerol [periplasm]
   Genes: WP_011462537.1

37. Glycine transport via diffusion (extracellular to periplasm) (GLYtex)
   Glycine [extracellular space] ⇌ Glycine [periplasm]

38. H2O transport via diffusion (extracellular to periplasm) (H2Otex)
   H2O [extracellular space] ⇌ H2O [periplasm]
   Genes: WP_011462537.1 or WP_011463872.1 or WP_011464176.1 (can also be spontaneous)

39. Hydrogen transport via diffusion (extracellular to periplasm) (H2tex)
   H2 [extracellular space] ⇌ H2 [periplasm]
   Genes: WP_011462537.1

40. 3-hydroxycinnamic acid transport via diffusion (extracellular to periplasm) (HCINNMtex)
   3-hydroxycinnamic acid [extracellular space] ⇌ 3-hydroxycinnamic acid [periplasm]

41. Proton transport via diffusion (extracellular to periplasm) (Htex)
   H+ [extracellular space] ⇌ H+ [periplasm]
   Genes: WP_011462537.1

42. Hypoxanthine transport via diffusion (extracellular to periplasm) (HYXNtex)
   Hypoxanthine [extracellular space] ⇌ Hypoxanthine [periplasm]
   Genes: WP_011462537.1

43. L-isoleucine transport via diffusion (extracellular to periplasm) (ILEtex)
   L-Isoleucine [extracellular space] ⇌ L-Isoleucine [periplasm]
   Genes: WP_011462537.1

44. Indole transport via diffusion (extracellular to periplasm) (INDOLEtex)
   Indole [extracellular space] ⇌ Indole [periplasm]

45. Isethionate transport via diffusion (extracellular to periplasm) (ISETACtex)
   Isethionic acid [extracellular space] ⇌ Isethionic acid [periplasm]
   Genes: WP_011462537.1

46. Potassium transport via diffusion (extracellular to periplasm) (Ktex)
   Potassium [extracellular space] ⇌ Potassium [periplasm]
   Genes: WP_011462537.1

47. Lactose transport via diffusion (extracellular to periplasm) (LCTStex)
   Lactose [extracellular space] ⇌ Lactose [periplasm]

48. L-leucine transport via diffusion (extracellular to periplasm) (LEUtex)
   L-Leucine [extracellular space] ⇌ L-Leucine [periplasm]
   Genes: WP_011462537.1

49. L-lysine transport via diffusion (extracellular to periplasm) (LYStex)
   L-Lysine [extracellular space] ⇌ L-Lysine [periplasm]
   Genes: WP_011462537.1

50. D-Malate transport via diffusion (extracellular to periplasm) (MALDtex)
   D-Malate [extracellular space] ⇌ D-Malate [periplasm]

51. Melibiose transport via diffusion (extracellular to periplasm) (MELIBtex)
   Melibiose [extracellular space] ⇌ Melibiose [periplasm]

52. Methanol transport via diffusion (extracellular to periplasm) (MEOHtex)
   Methanol [extracellular space] ⇌ Methanol [periplasm]
   Genes: WP_011462537.1

53. L-methionine transport via diffusion (extracellular to periplasm) (METtex)
   L-Methionine [extracellular space] ⇌ L-Methionine [periplasm]

54. Magnesium (Mg+2) transport via diffusion (extracellular to periplasm) (MG2tex)
   Magnesium [extracellular space] ⇌ Magnesium [periplasm]
   Genes: WP_011462537.1

55. Manganese (Mn+2) transport via diffusion (extracellular to periplasm) (MNtex)
   Mn2+ [extracellular space] ⇌ Mn2+ [periplasm]
   Genes: WP_011462537.1

56. Molybdate transport via diffusion (extracellular to periplasm) (MOBDtex)
   Molybdate [extracellular space] ⇌ Molybdate [periplasm]
   Genes: WP_011462537.1

57. Methanesulfonate transport via diffusion (extracellular to periplasm) (MSO3tex)
   Methanesulfonate [extracellular space] ⇌ Methanesulfonate [periplasm]
   Genes: WP_011462537.1

58. Nitrious oxide transport via diffusion (extracellular to periplasm) (N2Otex)
   Nitrous oxide [extracellular space] ⇌ Nitrous oxide [periplasm]

59. Sodium transport via diffusion (extracellular to periplasm) (NAtex)
   Sodium [extracellular space] ⇌ Sodium [periplasm]
   Genes: WP_011462537.1

60. Ammonia transport via diffusion (extracellular to periplasm) (NH4tex)
   Ammonium [extracellular space] ⇌ Ammonium [periplasm]
   Genes: WP_011462537.1 (can also be spontaneous)

61. Nickel transport via diffusion (extracellular to periplasm) (NI2tex)
   Nickel [extracellular space] ⇌ Nickel [periplasm]
   Genes: WP_011462537.1

62. Nitrite transport via diffusion (extracellular to periplasm) (NO2tex)
   Nitrite [extracellular space] ⇌ Nitrite [periplasm]
   Genes: WP_011462537.1

63. Nitrate transport via diffusion (extracellular to periplasm) (NO3tex)
   Nitrate [extracellular space] ⇌ Nitrate [periplasm]
   Genes: WP_011462537.1

64. Oxaloacetate transport via diffusion extracellular to periplasm (OAAtex), EC 5.3.2.2
   Oxaloacetate [extracellular space] ⇌ Oxaloacetate [periplasm]

65. Octanoate transport via diffusion (extracellular to periplasm) (OCTAtex)
   Octanoate (n-C8:0) [extracellular space] ⇌ Octanoate (n-C8:0) [periplasm]

66. Ornithine transport via diffusion (extracellular to periplasm) (ORNtex)
   Ornithine [extracellular space] ⇌ Ornithine [periplasm]

67. Orotate transport via diffusion (extracellular to periplasm) (OROTtex)
   Orotate [extracellular space] ⇌ Orotate [periplasm]

68. Phosphate transport via diffusion (extracellular to periplasm) (PItex)
   Phosphate [extracellular space] ⇌ Phosphate [periplasm]
   Genes: WP_011462537.1

69. Propionate transport via diffusion (PPAtex)
   Propionate (n-C3:0) [extracellular space] ⇌ Propionate (n-C3:0) [periplasm]
   Genes: WP_011462537.1

70. L-Prolinylglycine transport via diffusion (extracellular to periplasm) (PROGLYtex)
   L-Prolinylglycine [extracellular space] ⇌ L-Prolinylglycine [periplasm]

71. Putrescine transport via diffusion (extracellular to periplasm) (PTRCtex)
   Putrescine [extracellular space] ⇌ Putrescine [periplasm]

72. Pyruvate transport via diffusion (extracellular to periplasm) (PYRtex)
   Pyruvate [extracellular space] ⇌ Pyruvate [periplasm]
   Genes: WP_011462537.1

73. Raffinose transport transport via diffusion extracellular to periplasm (RAFFtex)
   Raffinose [extracellular space] ⇌ Raffinose [periplasm]
   Genes: WP_011465022.1

74. Ribose transport via diffusion (extracellular to periplasm) (RIBtex)
   D-Ribose [extracellular space] ⇌ D-Ribose [periplasm]

75. Sulfite transport via diffusion (extracellular to periplasm) (SO3tex)
   Sulfite [extracellular space] ⇌ Sulfite [periplasm]
   Genes: WP_011462537.1

76. Sulfate transport via diffusion (extracellular to periplasm) (SO4tex)
   Sulfate [extracellular space] ⇌ Sulfate [periplasm]
   Genes: WP_011462537.1

77. Spermidine transport via diffusion (extracellular to periplasm) (SPMDtex)
   Spermidine [extracellular space] ⇌ Spermidine [periplasm]

78. Sulfoaceate transport via diffusion (extracellular to periplasm) (SULFACtex)
   Sulfoacetate [extracellular space] ⇌ Sulfoacetate [periplasm]
   Genes: WP_011462537.1

79. Tartrate transport via diffusion (extracellular to periplasm) (TARTRtex)
   L-tartrate [extracellular space] ⇌ L-tartrate [periplasm]

80. Taurine transport via diffusion (extracellular to periplasm) (TAURtex)
   Taurine [extracellular space] ⇌ Taurine [periplasm]
   Genes: WP_011462537.1

81. Thiosulfate transport via diffusion (extracellular to periplasm) (TSULtex)
   Thiosulfate [extracellular space] ⇌ Thiosulfate [periplasm]
   Genes: WP_011462537.1

82. Uracil transport via diffusion (extracellular to periplasm) (URAtex)
   Uracil [extracellular space] ⇌ Uracil [periplasm]

83. L-valine transport via diffusion (extracellular to periplasm) (VALtex)
   L-Valine [extracellular space] ⇌ L-Valine [periplasm]
   Genes: WP_011462537.1

84. Zinc (Zn+2) transport via diffusion (extracellular to periplasm) (Zn2tex)
   Zinc [extracellular space] ⇌ Zinc [periplasm]
   Genes: WP_011462537.1

Genes: WP_011465022.1, WP_011462537.1, WP_011463872.1, WP_011464176.1